L-lysine biosynthesis via DAP pathway in Saccharibacillus sacchari DSM 19268

Class: Amino-acid biosynthesis. Proteins placed by automatic annotation (unreviewed entries).

Sub-pathway: (S)-tetrahydrodipicolinate from L-aspartate
Step 1 of 4: aspartate kinase (EC 2.7.2.4). Genes: SacsacDRAFT_0045 (A0A010YS97)
  L-aspartate + ATP = 4-phospho-L-aspartate + ADP [RHEA:23776]
Step 2 of 4: aspartate-semialdehyde dehydrogenase (EC 1.2.1.11). Genes: asd (SacsacDRAFT_0046, A0A011AM76)
  L-aspartate 4-semialdehyde + phosphate + NADP(+) = 4-phospho-L-aspartate + NADPH + H(+) [RHEA:24284]
Step 3 of 4: 4-hydroxy-tetrahydrodipicolinate synthase (EC 4.3.3.7). Genes: dapA (SacsacDRAFT_0044, A0A010ZWN2)
  L-aspartate 4-semialdehyde + pyruvate = (2S,4S)-4-hydroxy-2,3,4,5-tetrahydrodipicolinate + H2O + H(+) [RHEA:34171]
